One subsystem of Photobacterium_phosphoreum_MAG_03__testmultiplegenomes_RAST_fbamodel_SEED_model (TheMEMOLab/SalmonMicrobialGenomeAtlas_SMGA), a genome-scale metabolic model of Photobacterium phosphoreum: 3 reactions and 5 genes.
The model file names no subsystems; reactions are grouped by the subsystem or pathway that their identifiers have in BiGG, VMH, KEGG or MetaCyc, so a group may be only a fragment of its pathway.

1. Sedoheptulose 1,7-bisphosphate D-glyceraldehyde-3-phosphate-lyase, EC 4.1.2.-, 4.1.2.13
   Sedoheptulose 1,7-bisphosphate <-> Glycerone-phosphate + D-Erythrose4-phosphate  (cytosol_0)
   Genes: Photobacterium_phosphoreum_MAG_03__testmultiplegenomes.RAST.CDS.1656 or Photobacterium_phosphoreum_MAG_03__testmultiplegenomes.RAST.CDS.3847

2. D Fructose 6 phosphate D glyceraldehyde 3 phosphate glycolaldehyde transferase, EC 2.2.1.1
   D-fructose-6-phosphate + Glyceraldehyde3-phosphate <-> D-Xylulose5-phosphate + D-Erythrose4-phosphate  (cytosol_0)
   Genes: Photobacterium_phosphoreum_MAG_03__testmultiplegenomes.RAST.CDS.1061 or Photobacterium_phosphoreum_MAG_03__testmultiplegenomes.RAST.CDS.802

3. ATP:D-ribulose-5-phosphate 1-phosphotransferase, EC 2.7.1.19
   ATP + D-Ribulose5-phosphate -> ADP + H+ + D-Ribulose 1,5-bisphosphate  (cytosol_0)
   Genes: Photobacterium_phosphoreum_MAG_03__testmultiplegenomes.RAST.CDS.4802

Genes: Photobacterium_phosphoreum_MAG_03__testmultiplegenomes.RAST.CDS.1656, Photobacterium_phosphoreum_MAG_03__testmultiplegenomes.RAST.CDS.3847, Photobacterium_phosphoreum_MAG_03__testmultiplegenomes.RAST.CDS.1061, Photobacterium_phosphoreum_MAG_03__testmultiplegenomes.RAST.CDS.802, Photobacterium_phosphoreum_MAG_03__testmultiplegenomes.RAST.CDS.4802

Subsystem: Carbon fixation in photosynthetic organisms